A KEGG organism pathway
Organism: Hydrogenophaga crassostreae (Prokaryotes > Bacteria > Betaproteobacteria > Hydrogenophaga)
Projected from a reference pathway through KEGG orthologs, so not all of it need apply to this organism.
Only part of this genome's gene assignments is listed here.

[Reaction sequence 1]
1) alpha-D-Glucose => alpha-D-Glucose 6-phosphate. ATP + alpha-D-Glucose <=> ADP + alpha-D-Glucose 6-phosphate (R01786, EC 2.7.1.2). Catalysed by glucokinase: LPB072_14870.
2) alpha-D-Glucose 6-phosphate <=> D-Fructose 6-phosphate (R13199, EC 5.3.1.9). Catalysed by glucose-6-phosphate isomerase: LPB072_14930.
3) D-Fructose 6-phosphate => D-Fructose 1,6-bisphosphate. ATP + D-Fructose 6-phosphate <=> ADP + D-Fructose 1,6-bisphosphate (R00756, EC 2.7.1.11). Catalysed by 6-phosphofructokinase 2: LPB072_22625; ATP-dependent phosphofructokinase / diphosphate-dependent phosphofructokinase: LPB072_18860.
4) D-Fructose 1,6-bisphosphate <=> Glycerone phosphate + D-Glyceraldehyde 3-phosphate (R01068, EC 4.1.2.13). Catalysed by fructose-bisphosphate aldolase, class II: LPB072_18335, LPB072_21810.
5) Glycerone phosphate <=> D-Glyceraldehyde 3-phosphate. D-Glyceraldehyde 3-phosphate <=> Glycerone phosphate (R01015, EC 5.3.1.1). Catalysed by triosephosphate isomerase (TIM): LPB072_17135.
6) D-Glyceraldehyde 3-phosphate <=> 3-Phospho-D-glyceroyl phosphate. D-Glyceraldehyde 3-phosphate + Orthophosphate + NAD+ <=> 3-Phospho-D-glyceroyl phosphate + NADH + H+ (R01061, EC 1.2.1.12). Catalysed by glyceraldehyde 3-phosphate dehydrogenase (phosphorylating): LPB072_22575.
7) 3-Phospho-D-glyceroyl phosphate <=> 3-Phospho-D-glycerate. ATP + 3-Phospho-D-glycerate <=> ADP + 3-Phospho-D-glyceroyl phosphate (R01512, EC 2.7.2.3). Catalysed by phosphoglycerate kinase: LPB072_18340, LPB072_22170.
8) 3-Phospho-D-glycerate <=> 2-Phospho-D-glycerate. 2-Phospho-D-glycerate <=> 3-Phospho-D-glycerate (R01518, EC 5.4.2.11). Catalysed by 2,3-bisphosphoglycerate-dependent phosphoglycerate mutase: gpmA (LPB072_05215); 2,3-bisphosphoglycerate-dependent phosphoglycerate mutase: LPB072_04145, LPB072_19990.
9) 2-Phospho-D-glycerate <=> Phosphoenolpyruvate. 2-Phospho-D-glycerate <=> Phosphoenolpyruvate + H2O (R00658, EC 4.2.1.11). Catalysed by enolase 1/2/3: LPB072_13825, LPB072_13970.
10) Phosphoenolpyruvate => Pyruvate. ATP + Pyruvate <=> ADP + Phosphoenolpyruvate (R00200, EC 2.7.1.40). Catalysed by pyruvate kinase: LPB072_21820.

[Reaction sequence 2]
1) Oxaloacetate => Phosphoenolpyruvate. GTP + Oxaloacetate <=> GDP + Phosphoenolpyruvate + CO2 (R00431, EC 4.1.1.32). Catalysed by phosphoenolpyruvate carboxykinase (GTP): LPB072_01395. Alternatively: ITP + Oxaloacetate <=> IDP + Phosphoenolpyruvate + CO2 (R00726, EC 4.1.1.32). Catalysed by phosphoenolpyruvate carboxykinase (GTP): LPB072_01395.
2) Phosphoenolpyruvate <=> 2-Phospho-D-glycerate. Reaction R00658 (LPB072_13825, LPB072_13970), as in step 9 of reaction sequence 1.
3) 2-Phospho-D-glycerate <=> 3-Phospho-D-glycerate. Reaction R01518 (gpmA, LPB072_04145, LPB072_19990), as in step 8 of reaction sequence 1.
4) 3-Phospho-D-glycerate <=> 3-Phospho-D-glyceroyl phosphate. Reaction R01512 (LPB072_18340, LPB072_22170), as in step 7 of reaction sequence 1.
5) 3-Phospho-D-glyceroyl phosphate <=> D-Glyceraldehyde 3-phosphate. Reaction R01061 (LPB072_22575), as in step 6 of reaction sequence 1.
6) D-Glyceraldehyde 3-phosphate <=> Glycerone phosphate. Reaction R01015 (LPB072_17135), as in step 5 of reaction sequence 1.
7) Glycerone phosphate + D-Glyceraldehyde 3-phosphate <=> D-Fructose 1,6-bisphosphate. Reaction R01068 (LPB072_18335, LPB072_21810), as in step 4 of reaction sequence 1.
8) D-Fructose 1,6-bisphosphate => D-Fructose 6-phosphate. D-Fructose 1,6-bisphosphate + H2O <=> D-Fructose 6-phosphate + Orthophosphate (R00762, EC 3.1.3.11). Catalysed by fructose-1,6-bisphosphatase I / sedoheptulose-1,7-bisphosphatase: LPB072_18360; fructose-1,6-bisphosphatase I: LPB072_05305.

[Reaction sequence 3]
1) Pyruvate + Thiamin diphosphate => 2-(alpha-Hydroxyethyl)thiamine diphosphate. Pyruvate + Thiamin diphosphate <=> 2-(alpha-Hydroxyethyl)thiamine diphosphate + CO2 (R00014, EC 1.2.4.1). Catalysed by pyruvate dehydrogenase E1 component: LPB072_01585, LPB072_10620.
2) 2-(alpha-Hydroxyethyl)thiamine diphosphate + Enzyme N6-(lipoyl)lysine <=> [Dihydrolipoyllysine-residue acetyltransferase] S-acetyldihydrolipoyllysine + Thiamin diphosphate (R03270, EC 1.2.4.1). Catalysed by pyruvate dehydrogenase E1 component: LPB072_01585, LPB072_10620.
3) [Dihydrolipoyllysine-residue acetyltransferase] S-acetyldihydrolipoyllysine <=> Acetyl-CoA + Enzyme N6-(dihydrolipoyl)lysine. Acetyl-CoA + Enzyme N6-(dihydrolipoyl)lysine <=> CoA + [Dihydrolipoyllysine-residue acetyltransferase] S-acetyldihydrolipoyllysine (R02569, EC 2.3.1.12). Catalysed by pyruvate dehydrogenase E2 component (dihydrolipoyllysine-residue acetyltransferase): LPB072_10625.
- Alternative to steps 1-3: Pyruvate => Acetyl-CoA. Pyruvate + CoA + NAD+ <=> Acetyl-CoA + CO2 + NADH + H+ (R00209, EC 1.2.1.104). Catalysed by pyruvate dehydrogenase E1 component: LPB072_01585, LPB072_10620; dihydrolipoyl dehydrogenase: LPB072_10630, LPB072_10710; pyruvate dehydrogenase E2 component (dihydrolipoyllysine-residue acetyltransferase): LPB072_10625.
4) Enzyme N6-(dihydrolipoyl)lysine <=> Enzyme N6-(lipoyl)lysine. Enzyme N6-(dihydrolipoyl)lysine + NAD+ <=> Enzyme N6-(lipoyl)lysine + NADH + H+ (R07618, EC 1.8.1.4). Catalysed by dihydrolipoyl dehydrogenase: LPB072_10630, LPB072_10710.

[Further reactions]
- alpha-D-Glucose <=> beta-D-Glucose (R01602, EC 5.1.3.3). Catalysed by aldose 1-epimerase: LPB072_01670.
- beta-D-Glucose => beta-D-Glucose 6-phosphate. ATP + beta-D-Glucose <=> ADP + beta-D-Glucose 6-phosphate (R01600, EC 2.7.1.2). Catalysed by glucokinase: LPB072_14870.
- alpha-D-Glucose 6-phosphate <=> beta-D-Glucose 6-phosphate (R02739, EC 5.1.3.15, 5.3.1.9). Catalysed by glucose-6-phosphate 1-epimerase: LPB072_08180; glucose-6-phosphate isomerase: LPB072_14930.
- alpha-D-Glucose 6-phosphate <=> beta-D-Fructose 6-phosphate (R02740, EC 5.3.1.9). Catalysed by glucose-6-phosphate isomerase: LPB072_14930.
- D-Fructose 6-phosphate <=> D-Fructose 1,6-bisphosphate. Diphosphate + D-Fructose 6-phosphate <=> Orthophosphate + D-Fructose 1,6-bisphosphate (R00764, EC 2.7.1.90). Catalysed by ATP-dependent phosphofructokinase / diphosphate-dependent phosphofructokinase: LPB072_18860.
- Pyruvate <=> Phosphoenolpyruvate. ATP + Pyruvate + H2O <=> AMP + Phosphoenolpyruvate + Orthophosphate (R00199, EC 2.7.9.2). Catalysed by pyruvate, water dikinase: LPB072_15760.
- Acetate => Acetyl-CoA. ATP + Acetate + CoA <=> AMP + Diphosphate + Acetyl-CoA (R00235, EC 6.2.1.1). Catalysed by acetyl-CoA synthetase: LPB072_05340, LPB072_13390.
- Acetaldehyde <=> Acetate. Acetaldehyde + NAD+ + H2O <=> Acetate + NADH + H+ (R00710, EC 1.2.1.3). Catalysed by aldehyde dehydrogenase (NAD+): LPB072_04155, LPB072_14540, LPB072_20180.
- Acetaldehyde <=> Acetate. Acetaldehyde + NADP+ + H2O <=> Acetate + NADPH + H+ (R00711, EC 1.2.1.-). Catalysed by aldehyde dehydrogenase: LPB072_13770.
- Ethanol <=> Acetaldehyde. Ethanol + NAD+ <=> Acetaldehyde + NADH + H+ (R00754, EC 1.1.1.1). Catalysed by S-(hydroxymethyl)glutathione dehydrogenase / alcohol dehydrogenase: LPB072_05950, LPB072_16510.
- Ethanol <=> Acetaldehyde. Ethanol + 2 Ferricytochrome c <=> 2 Ferrocytochrome c + Acetaldehyde + 2 H+ (R05198, EC 1.1.2.8). Catalysed by alcohol dehydrogenase (cytochrome c): LPB072_00220, LPB072_13725.

This pathway is Glycolysis / Gluconeogenesis - Hydrogenophaga crassostreae.
KEGG pathway hyl00010
Class: Metabolism > Carbohydrate metabolism

[Modules complete in this genome]
- Glycolysis, core module involving three-carbon compounds (M00002)
- Gluconeogenesis, oxaloacetate => fructose-6P (M00003)
- Glycolysis (Embden-Meyerhof pathway), glucose => pyruvate (M00001)
- Pyruvate oxidation, pyruvate => acetyl-CoA (M00307)
